Carbohydrate-active enzymes of one genome, by CAZy family (locus or protein name [GenBank protein]).
Glycoside Hydrolases (GH) in 285 proteins; GlycosylTransferases (GT) in 93 proteins; Polysaccharide Lyases (PL) in 11 proteins; Carbohydrate Esterases (CE) in 20 proteins; Carbohydrate-Binding Modules (CBM) in 48 proteins

GH1 (1): SNE26_10500 [WPV02206.1]
GH2 (22): SNE26_03590 [WPV00846.1]; SNE26_05825 [WPV01284.1]; SNE26_27535 (GalB) [WPU99767.1]; SNE26_01845 [WPV00507.1]; SNE26_01195 (fragment) [WPV00379.1]; SNE26_17605 [WPU97845.1]; SNE26_17935 [WPU97909.1]; SNE26_15535 [WPU97437.1]; SNE26_17610 (GalA) [WPU97846.1]; SNE26_15380 [WPU97406.1]; SNE26_15655 (GalB) [WPU97461.1]; SNE26_15590 [WPU97448.1]; SNE26_08135 [WPV01738.1]; SNE26_09855 [WPV02079.1]; SNE26_06875 [WPV01493.1]; SNE26_12365 [WPV02573.1]; SNE26_14230 [WPV02940.1]; SNE26_06640 [WPV01446.1]; SNE26_06865 (GalA) [WPV01491.1]; SNE26_14235 [WPV02941.1]; SNE26_09475 [WPV02004.1]; SNE26_09175 [WPV01944.1]
GH2+CBM32 (1): SNE26_11350 [WPV02372.1]
GH2+CBM57+CBM97 (1): SNE26_15670 [WPU97464.1]
GH3 (13): SNE26_15955 [WPU97521.1]; SNE26_04270 [WPV00982.1]; SNE26_21635 [WPU98625.1]; SNE26_01810 (BglX) [WPV00500.1]; SNE26_27065 [WPU99682.1]; SNE26_26955 [WPU99661.1]; SNE26_21630 [WPU98624.1]; SNE26_05800 [WPV01279.1]; SNE26_17715 [WPU97867.1]; SNE26_10710 [WPV02246.1]; SNE26_09560 [WPV02021.1]; SNE26_09195 [WPV01948.1]; SNE26_06870 [WPV01492.1]
GH5 (9): SNE26_20535 [WPU98416.1]; SNE26_17640 [WPU97852.1]; SNE26_17955 [WPU97913.1]; SNE26_18695 (fragment) [WPU98056.1]; SNE26_17645 [WPU97853.1]; SNE26_09135 [WPV01936.1]; SNE26_08100 [WPV01731.1]; SNE26_08075 [WPV01726.1]; SNE26_06860 [WPV01490.1]
GH5+CBM13 (1): SNE26_17670 (fragment) [WPU97858.1]
GH5+CBM6 (1): SNE26_23410 [WPU98964.1]
GH8 (1): SNE26_01860 [WPV00510.1]
GH9 (3): SNE26_10715 [WPV02247.1]; SNE26_10940 [WPV02292.1]; SNE26_12285 [WPV02557.1]
GH10 (1): SNE26_08415 [WPV01794.1]
GH13 (5): SNE26_15075 [WPU97345.1]; SNE26_25100 [WPU99296.1]; SNE26_21875 [WPU98670.1]; SNE26_15060 [WPU97342.1]; SNE26_21430 [WPU98586.1]
GH15 (1): SNE26_08875 [WPV01885.1]
GH16 (3): SNE26_28070 [WPU99869.1]; SNE26_04985 [WPV01119.1]; SNE26_13565 [WPV02810.1]
GH16+CBM92 (1): SNE26_23220 [WPU98927.1]
GH18 (1): SNE26_18920 [WPU98100.1]
GH18+CBM92 (1): SNE26_26760 [WPU99622.1]
GH18+CE4+GT2 (1): SNE26_16825 [WPU97691.1]
GH19 (2): SNE26_27620 [WPU99784.1]; SNE26_13215 [WPV02741.1]
GH20 (10): SNE26_26005 [WPU99474.1]; SNE26_05830 [WPV01285.1]; SNE26_26210 [WPU99513.1]; SNE26_16015 [WPU97533.1]; SNE26_15965 [WPU97523.1]; SNE26_01405 [WPV00420.1]; SNE26_12295 [WPV02559.1]; SNE26_09505 [WPV02010.1]; SNE26_12270 [WPV02554.1]; SNE26_08615 [WPV01834.1]
GH23 (1): SNE26_24915 [WPU99259.1]
GH23+CBM50 (1): SNE26_27450 [WPU99750.1]
GH24 (1): SNE26_20390 [WPU98388.1]
GH25 (1): SNE26_14475 [WPU97229.1]
GH26 (2): SNE26_16370 [WPU97602.1]; SNE26_07790 [WPV01671.1]
GH26+GH26 (1): SNE26_06710 [WPV01460.1]
GH27 (3): SNE26_18070 [WPU97935.1]; SNE26_15315 [WPU97393.1]; SNE26_16290 [WPU97586.1]
GH28 (10): SNE26_04930 [WPV01108.1]; SNE26_17895 [WPU97901.1]; SNE26_02945 [WPV00723.1]; SNE26_15715 [WPU97473.1]; SNE26_02825 [WPV00700.1]; SNE26_01350 [WPV00409.1]; SNE26_09890 [WPV02086.1]; SNE26_10150 [WPV02137.1]; SNE26_06635 [WPV01445.1]; SNE26_09870 [WPV02082.1]
GH29 (13): SNE26_03650 [WPV00858.1]; SNE26_04945 [WPV01111.1]; SNE26_05835 [WPV01286.1]; SNE26_05820 [WPV01283.1]; SNE26_16180 [WPU97565.1]; SNE26_02300 [WPV00596.1]; SNE26_26905 [WPU99651.1]; SNE26_16165 [WPU97562.1]; SNE26_09350 [WPV01979.1]; SNE26_09355 [WPV01980.1]; SNE26_08405 [WPV01792.1]; SNE26_06845 [WPV01487.1]; SNE26_12580 [WPV02616.1]
GH29+CBM32 (1): SNE26_02845 (fragment) [WPV00704.1]
GH29+CBM32+CBM32 (1): SNE26_17615 [WPU97847.1]
GH30 (4): SNE26_15385 [WPU97407.1]; SNE26_23405 [WPU98963.1]; SNE26_22150 [WPU98720.1]; SNE26_01680 [WPV00475.1]
GH30+CBM92 (1): SNE26_23215 [WPU98926.1]
GH31 (6): SNE26_21375 [WPU98580.1]; SNE26_17675 [WPU97859.1]; SNE26_28865 [WPV00027.1]; SNE26_15050 [WPU97340.1]; SNE26_06670 [WPV01452.1]; SNE26_09845 [WPV02077.1]
GH32 (1): SNE26_28075 [WPU99870.1]
GH33 (1): SNE26_15575 [WPU97445.1]
GH35 (7): SNE26_14765 [WPU97283.1]; SNE26_15375 [WPU97405.1]; SNE26_26875 [WPU99645.1]; SNE26_03595 [WPV00847.1]; SNE26_21870 [WPU98669.1]; SNE26_08070 [WPV01725.1]; SNE26_10120 [WPV02131.1]
GH36 (5): SNE26_02830 [WPV00701.1]; SNE26_17210 [WPU97768.1]; SNE26_09920 [WPV02092.1]; SNE26_09425 [WPV01994.1]; SNE26_12800 [WPV02660.1]
GH37 (1): SNE26_07090 (TreA) [WPV01536.1]
GH39 (4): SNE26_17630 [WPU97850.1]; SNE26_08095 [WPV01730.1]; SNE26_14075 [WPV02909.1]; SNE26_10155 [WPV02138.1]
GH39+CBM84 (1): SNE26_09430 [WPV01995.1]
GH42 (3): SNE26_17625 [WPU97849.1]; SNE26_17635 [WPU97851.1]; SNE26_18645 [WPU98046.1]
GH43 (19): SNE26_18035 [WPU97928.1]; SNE26_15605 [WPU97451.1]; SNE26_26945 [WPU99659.1]; SNE26_17960 [WPU97914.1]; SNE26_18640 [WPU98045.1]; SNE26_18040 [WPU97929.1]; SNE26_02895 [WPV00713.1]; SNE26_15465 [WPU97423.1]; SNE26_17815 [WPU97886.1]; SNE26_17870 [WPU97896.1]; SNE26_03585 [WPV00845.1]; SNE26_26220 [WPU99515.1]; SNE26_15295 [WPU97389.1]; SNE26_14905 [WPU97311.1]; SNE26_26865 [WPU99643.1]; SNE26_02920 [WPV00718.1]; SNE26_14005 [WPV02895.1]; SNE26_09470 [WPV02003.1]; SNE26_09735 [WPV02055.1]
GH43+CBM6 (1): SNE26_08420 [WPV01795.1]
GH43+CBM91 (6): SNE26_02905 [WPV00715.1]; SNE26_28040 [WPU99863.1]; SNE26_20575 [WPU98424.1]; SNE26_09165 [WPV01942.1]; SNE26_08410 [WPV01793.1]; SNE26_09700 [WPV02048.1]
GH43+CBMnc (1): SNE26_02910 [WPV00716.1]
GH43+GH43 (2): SNE26_15460 [WPU97422.1]; SNE26_20555 [WPU98420.1]
GH43+GH51 (1): SNE26_02915 (fragment) [WPV00717.1]
GH51 (5): SNE26_16375 [WPU97603.1]; SNE26_05655 [WPV01251.1]; SNE26_15855 [WPU97501.1]; SNE26_18045 [WPU97930.1]; SNE26_28035 [WPU99862.1]
GH53 (3): SNE26_08125 [WPV01736.1]; SNE26_08120 [WPV01735.1]; SNE26_08130 [WPV01737.1]
GH65 (2): SNE26_15065 [WPU97343.1]; SNE26_07085 [WPV01535.1]
GH67 (1): SNE26_26860 [WPU99642.1]
GH73 (1): SNE26_23360 [WPU98954.1]
GH73+CBM50 (1): SNE26_23365 [WPU98955.1]
GH76 (5): SNE26_14290 [WPU97194.1]; SNE26_03840 [WPV00896.1]; SNE26_14280 [WPV02950.1]; SNE26_14275 [WPV02949.1]; SNE26_13690 [WPV02835.1]
GH76+CBM13 (1): SNE26_14270 [WPV02948.1]
GH78 (8): SNE26_01495 [WPV00438.1]; SNE26_15665 [WPU97463.1]; SNE26_15585 [WPU97447.1]; SNE26_02535 [WPV00642.1]; SNE26_15540 [WPU97438.1]; SNE26_03715 [WPV00871.1]; SNE26_15975 [WPU97525.1]; SNE26_09555 [WPV02020.1]
GH88 (1): SNE26_11815 [WPV02464.1]
GH89 (3): SNE26_15475 [WPU97425.1]; SNE26_14770 [WPU97284.1]; SNE26_09345 [WPV01978.1]
GH92 (12): SNE26_14750 [WPU97280.1]; SNE26_05840 [WPV01287.1]; SNE26_19990 [WPU98308.1]; SNE26_17345 [WPU97795.1]; SNE26_05615 [WPV01243.1]; SNE26_14755 [WPU97281.1]; SNE26_11415 [WPV02385.1]; SNE26_14220 [WPV02938.1]; SNE26_11995 [WPV02500.1]; SNE26_14285 [WPV02951.1]; SNE26_13755 [WPV02845.1]; SNE26_11355 [WPV02373.1]
GH95 (4): SNE26_15675 [WPU97465.1]; SNE26_03655 [WPV00859.1]; SNE26_09850 [WPV02078.1]; SNE26_13925 [WPV02879.1]
GH97 (4): SNE26_02715 [WPV00678.1]; SNE26_02900 [WPV00714.1]; SNE26_17225 [WPU97771.1]; SNE26_06840 [WPV01486.1]
GH105 (4): SNE26_15705 [WPU97471.1]; SNE26_09695 [WPV02047.1]; SNE26_09875 [WPV02083.1]; SNE26_06665 [WPV01451.1]
GH106 (6): SNE26_03710 [WPV00870.1]; SNE26_15530 [WPU97436.1]; SNE26_06620 [WPV01442.1]; SNE26_09280 [WPV01965.1]; SNE26_09180 [WPV01945.1]; SNE26_09305 [WPV01970.1]
GH109 (1): SNE26_12435 [WPV02587.1]
GH115 (2): SNE26_02550 [WPV00645.1]; SNE26_20570 [WPU98423.1]
GH117 (1): SNE26_06655 [WPV01449.1]
GH123 (1): SNE26_09400 [WPV01989.1]
GH125 (1): SNE26_18825 [WPU98082.1]
GH127 (2): SNE26_15525 [WPU97435.1]; SNE26_15365 [WPU97403.1]
GH130 (4): SNE26_00645 [WPV00270.1]; SNE26_16395 [WPU97607.1]; SNE26_07095 [WPV01537.1]; SNE26_06560 [WPV01430.1]
GH137 (1): SNE26_15660 [WPU97462.1]
GH138 (1): SNE26_15680 [WPU97466.1]
GH139 (2): SNE26_26970 [WPU99664.1]; SNE26_15520 [WPU97434.1]
GH140 (1): SNE26_15610 [WPU97452.1]
GH141 (2): SNE26_00455 [WPV00232.1]; SNE26_15560 [WPU97442.1]
GH142 (1): SNE26_15685 [WPU97467.1]
GH143 (1): SNE26_15600 [WPU97450.1]
GH144 (1): SNE26_29315 [WPV00115.1]
GH146 (4): SNE26_15360 [WPU97402.1]; SNE26_02735 [WPV00682.1]; SNE26_21970 [WPU98688.1]; SNE26_07605 [WPV01637.1]
GH154 (1): SNE26_03580 [WPV00844.1]
GH158 (1): SNE26_06720 [WPV01462.1]
GH159 (2): SNE26_17900 [WPU97902.1]; SNE26_17945 [WPU97911.1]
GH171 (1): SNE26_01110 (fragment) [WPV00363.1]
GH172 (1): SNE26_27130 [WPU99690.1]
GH195 (2): SNE26_26960 [WPU99662.1]; SNE26_26950 [WPU99660.1]
GH195+CBM92 (1): SNE26_08535 [WPV01818.1]
GHnc (2): SNE26_05725 [WPV01265.1]; SNE26_10540 [WPV02213.1]
GT1 (1): SNE26_27285 [WPU99721.1]
GT2 (35): SNE26_02350 [WPV00606.1]; SNE26_04825 [WPV01089.1]; SNE26_22320 [WPU98754.1]; SNE26_05320 [WPV01184.1]; SNE26_26415 [WPU99554.1]; SNE26_00095 [WPV00166.1]; SNE26_25060 [WPU99288.1]; SNE26_20210 [WPU98352.1]; SNE26_20200 [WPU98350.1]; SNE26_20225 [WPU98355.1]; SNE26_27215 [WPU99707.1]; SNE26_20185 [WPU98347.1]; SNE26_18710 [WPU98059.1]; SNE26_20270 [WPU98364.1]; SNE26_20175 [WPU98345.1]; SNE26_29410 [WPV00133.1]; SNE26_20105 [WPU98331.1]; SNE26_00085 [WPV00164.1]; SNE26_20230 [WPU98356.1]; SNE26_02180 [WPV00573.1]; SNE26_20160 [WPU98342.1]; SNE26_00410 [WPV00223.1]; SNE26_03050 [WPV00742.1]; SNE26_20170 [WPU98344.1]; SNE26_08510 [WPV01813.1]; SNE26_11585 [WPV02418.1]; SNE26_06715 [WPV01461.1]; SNE26_11870 [WPV02475.1]; SNE26_18955 (fragment) [WPV02982.1]; SNE26_08685 [WPV01847.1]; SNE26_08830 [WPV01876.1]; SNE26_11890 [WPV02479.1]; SNE26_11575 [WPV02416.1]; SNE26_08680 [WPV01846.1]; SNE26_11550 [WPV02411.1]
GT4 (28): SNE26_00535 [WPV00248.1]; SNE26_20235 [WPU98357.1]; SNE26_26145 (BshA) [WPU99500.1]; SNE26_27210 [WPU99706.1]; SNE26_05315 [WPV01183.1]; SNE26_05270 [WPV01174.1]; SNE26_05255 [WPV01171.1]; SNE26_00725 [WPV00286.1]; SNE26_05290 [WPV01178.1]; SNE26_27775 [WPU99815.1]; SNE26_00440 [WPV00229.1]; SNE26_00460 [WPV00233.1]; SNE26_00430 [WPV00227.1]; SNE26_20255 [WPU98361.1]; SNE26_20130 [WPU98336.1]; SNE26_20205 [WPU98351.1]; SNE26_21840 [WPU98664.1]; SNE26_00730 [WPV00287.1]; SNE26_21125 [WPU98530.1]; SNE26_11230 [WPV02349.1]; SNE26_11875 [WPV02476.1]; SNE26_11225 [WPV02348.1]; SNE26_11950 [WPV02491.1]; SNE26_11895 [WPV02480.1]; SNE26_12395 [WPV02579.1]; SNE26_11945 [WPV02490.1]; SNE26_11215 [WPV02346.1]; SNE26_11900 [WPV02481.1]
GT5 (2): SNE26_22605 [WPU98810.1]; SNE26_21355 (fragment) [WPU98576.1]
GT9 (2): SNE26_04410 [WPV01010.1]; SNE26_00100 [WPV00167.1]
GT11 (2): SNE26_20155 [WPU98341.1]; SNE26_11205 [WPV02344.1]
GT19 (1): SNE26_23725 (LpxB) [WPU99026.1]
GT20 (1): SNE26_08880 [WPV01886.1]
GT28 (1): SNE26_18855 (MurG) [WPV02981.1]
GT30 (1): SNE26_29430 [WPV00137.1]
GT51 (4): SNE26_23195 [WPU98922.1]; SNE26_19620 [WPU98236.1]; SNE26_05600 [WPV01240.1]; SNE26_16745 (MtgA) [WPV02974.1]
GT71 (1): SNE26_07305 [WPV01579.1]
GT119 (3): SNE26_16035 [WPU97537.1]; SNE26_18860 [WPU98088.1]; SNE26_18195 (RodA) [WPU97960.1]
GTnc (10): SNE26_04370 [WPV01002.1]; SNE26_20245 [WPU98359.1]; SNE26_25040 [WPU99284.1]; SNE26_20240 [WPU98358.1]; SNE26_26410 [WPU99553.1]; SNE26_11580 [WPV02417.1]; SNE26_11545 [WPV02410.1]; SNE26_12075 [WPV02516.1]; SNE26_07295 [WPV01577.1]; SNE26_11210 [WPV02345.1]
PL1 (2): SNE26_15620 [WPU97454.1]; SNE26_05370 [WPV01194.1]
PL6 (1): SNE26_04935 [WPV01109.1]
PL9 (2): SNE26_09365 [WPV01982.1]; SNE26_09370 [WPV01983.1]
PL22 (1): SNE26_06615 [WPV01441.1]
PL38 (1): SNE26_26765 [WPU99623.1]
PL40 (2): SNE26_02740 [WPV00683.1]; SNE26_10160 [WPV02139.1]
PL42 (1): SNE26_03575 [WPV00843.1]
PLnc (1): SNE26_17910 [WPU97904.1]
CE2 (1): SNE26_14180 [WPV02930.1]
CE4 (2): SNE26_22400 [WPU98769.1]; SNE26_26125 [WPU99496.1]
CE6 (1): SNE26_07540 [WPV01624.1]
CE8 (1): SNE26_15710 [WPU97472.1]
CE9 (2): SNE26_28335 (NagA) [WPU99921.1]; SNE26_15440 (NagA) [WPU97418.1]
CE11 (1): SNE26_23515 [WPU98985.1]
CE12 (4): SNE26_06610 [WPV01440.1]; SNE26_06650 [WPV01448.1]; SNE26_06645 [WPV01447.1]; SNE26_09705 [WPV02049.1]
CE14 (1): SNE26_01045 (Bshb1) [WPV00350.1]
CE15 (1): SNE26_26840 [WPU99638.1]
CE19 (1): SNE26_15570 [WPU97444.1]
CE20 (3): SNE26_01415 [WPV00422.1]; SNE26_15515 [WPU97433.1]; SNE26_26835 [WPU99637.1]
CEnc (1): SNE26_17155 [WPU97757.1]
CBM4+GH10 (1): SNE26_10115 [WPV02130.1]
CBM6 (1): SNE26_13910 [WPV02876.1]
CBM13 (3): SNE26_15390 [WPU97408.1]; SNE26_07170 [WPV01552.1]; SNE26_10165 [WPV02140.1]
CBM13+GHnc (1): SNE26_11410 [WPV02384.1]
CBM32 (2): SNE26_04940 [WPV01110.1]; SNE26_14265 [WPV02947.1]
CBM48+CBM48+CBM48+CBM48 (1): SNE26_15175 [WPU97365.1]
CBM48+GH13 (2): SNE26_15030 (GlgB) [WPU97336.1]; SNE26_29375 [WPV00127.1]
CBM50 (1): SNE26_14205 [WPV02935.1]
CBM108 (1): SNE26_12945 [WPV02689.1]
CBM108+CBM108+CBM3+CBM3 (1): SNE26_10125 [WPV02132.1]
CBM108+CBM3+CBM3 (2): SNE26_17905 [WPU97903.1]; SNE26_02935 [WPV00721.1]
CBMnc (2): SNE26_01235 [WPV00387.1]; SNE26_26390 [WPU99549.1]
CBMnc+GH29 (1): SNE26_23770 [WPU99034.1]
CBMnc+GH78 (3): SNE26_24805 [WPU99238.1]; SNE26_09130 [WPV01935.1]; SNE26_11330 [WPV02368.1]

Name of this entry: Mucilaginibacter gossypii cycad4.